Organism: Kalanchoe fedtschenkoi
Source: KfedtschenkoiCyc enzyme list, placed on PMN pathways by enzyme name (computationally predicted pathway/genome database)

Steps:
1. GMP + H2O => guanosine + phosphate (EC 3.1.3.5)
   no enzyme is linked to this step in the database
2. guanosine + H2O => D-ribofuranose + guanine (EC 3.2.2.1)
   no enzyme is linked to this step in the database
3. H+ + H2O + guanine => xanthine + ammonium (EC 3.5.4.3)
   enzyme: guanine deaminase, encoded by Kaladp0090s0082, Kaladp0351s0020
4. xanthine + NAD+ + H2O <=> urate + NADH + H+ (EC 1.17.1.4)
   enzyme: xanthine:NAD+ oxidoreductase, encoded by Kaladp0011s0790
5. H+ + H2O + guanosine => ammonium + xanthosine (EC 3.5.4.15)
   no enzyme is linked to this step in the database
   follows step 1
6. xanthosine + H2O => D-ribofuranose + xanthine (EC 3.2.2.1)
   no enzyme is linked to this step in the database

Genes (3): Kaladp0090s0082, Kaladp0351s0020, Kaladp0011s0790

The pathway described above is: superpathway of guanosine nucleotides degradation (plants)

Identifier: PWY-6595
Pathway class: Guanosine Nucleotide Degradation
Part of: purine nucleotides degradation I (plants)
Sub-pathways: guanosine nucleotides degradation II; guanosine nucleotides degradation I
Linked pathways: urate -> urate conversion to allantoin I
Evidence in the reference record: curator inference

Summary (from the reference record of this pathway):
In most plants, purine nucleotides are completely degraded to CO2 and ammonia via the ureides (S)-(+)-allantoin and allantoate. This degradation proceeds via the intermediates xanthine and urate. The initial step of GMP degradation is the conversion of GMP to guanosine, which can be degraded to xanthine in two ways (via guanine or xanthosine) depending on the order in which a deaminase and a nucleosidase act. Studies in tea leaves and cultured Catharanthus roseus cells showed that guanosine deaminase activity was much higher than that of guanine deaminase. It indicates the degradation pathway of GMP via xanthosine is likely to be the major route in this plant. However, the guanosine deaminase enzymatic activity has not been reported from other sources. Regardless of the exact steps leading to its formation, xanthine is converted to urate by xanthine dehydrogenase [PMID 14726515], and the latter is converted to (S)-(+)-allantoin as described in urate conversion to allantoin I. The plant pathway is very similar to that found in mammals. However, mammals do not have the enzyme guanosine deaminase (EC 3.5.4.15) [PMID 14725335] (see purine nucleotides degradation II (aerobic)).
